Styrene degradation - Rhodococcus globerulus
KEGG pathway rgo00643
Organism: Rhodococcus globerulus (Prokaryotes > Bacteria > Actinomycetota > Rhodococcus)
The steps and any description are KEGG's general ones. This genome's genes are matched to them by orthology.
Class: Metabolism > Xenobiotics biodegradation and metabolism

Reactions:
* Homogentisate => 4-Maleylacetoacetate. Homogentisate + Oxygen <=> 4-Maleylacetoacetate (R02519, EC 1.13.11.5). Catalysed by homogentisate 1,2-dioxygenase: KYT97_30510.
* 4-Fumarylacetoacetate => Fumarate + Acetoacetate. Acetoacetate + Fumarate <=> 4-Fumarylacetoacetate + H2O (R01364, EC 3.7.1.2). Catalysed by fumarylacetoacetase: fahA (KYT97_30520).
* Acrylonitrile => Acrylamide. Acrylamide <=> Acrylonitrile + H2O (R05379, EC 4.2.1.84). Catalysed by nitrile hydratase subunit alpha: nthA (KYT97_19120); nitrile hydratase subunit beta: nthB (KYT97_19125).
* Acrylamide => Acrylic acid. Acrylic acid + Ammonia <=> Acrylamide + H2O (R05551, EC 3.5.1.4). Catalysed by amidase: KYT97_19115, KYT97_20260, KYT97_24110, KYT97_25735, KYT97_26510.
* 2-Hydroxy-6-oxoocta-2,4,7-trienoate => Acrylic acid + 2-Hydroxy-2,4-pentadienoate. 2-Hydroxy-6-oxoocta-2,4,7-trienoate + H2O <=> 2-Hydroxy-2,4-pentadienoate + Acrylic acid (R05362, EC 3.7.1.9). Catalysed by 2-hydroxymuconate-semialdehyde hydrolase: KYT97_18210.
* Phenylacetaldehyde => Phenylacetic acid. Phenylacetaldehyde + NAD+ + H2O <=> Phenylacetic acid + NADH + H+ (R02536, EC 1.2.1.39). Catalysed by phenylacetaldehyde dehydrogenase: KYT97_09460.
* Phenylacetonitrile => 2-Phenylacetamide. Phenylacetonitrile + H2O <=> 2-Phenylacetamide (R07854, EC 4.2.1.84). Catalysed by nitrile hydratase subunit alpha: nthA; nitrile hydratase subunit beta: nthB.
* 2-Phenylacetamide => Phenylacetic acid. 2-Phenylacetamide + H2O <=> Phenylacetic acid + Ammonia (R02540, EC 3.5.1.4). Catalysed by amidase: KYT97_19115, KYT97_20260, KYT97_24110, KYT97_25735, KYT97_26510.
